Glycine biosynthesis in Henriciella algicola

Class: Amino-acid biosynthesis. Proteins placed by automatic annotation (unreviewed entries).

Sub-pathway: glycine from L-serine
Step 1 of 1: glycine hydroxymethyltransferase (EC 2.1.2.1). Genes: glyA (D1222_11475, A0A399REN1)
  (6R)-5,10-methylene-5,6,7,8-tetrahydrofolate + glycine + H2O = (6S)-5,6,7,8-tetrahydrofolate + L-serine [RHEA:15481]
